Enzyme: Deptor
Organism: Mus musculus (translated from human by orthology)
Modification: phosphorylation
Protein name: DEP domain-containing mTOR-interacting protein

Substrates and sites (the sources may list a subunit or partner of the modifying enzyme):
1. Akt1: Thr450 [HPRD, PhosphoSite, SIGNOR, phosphoELM; PMID 18566586]; Ser473 [REACH, SIGNOR, Sparser; PMID 15718470, 19844585, 21157483, 21592956, 22272775, 31931659, 33633735]; Ser477 [SIGNOR; PMID 24670654]; Thr479 [SIGNOR; PMID 24670654]
2. Amotl2: Ser752 [PhosphoSite, SIGNOR; PMID 25998128]
3. Eef2k: Ser70 [SIGNOR; PMID 35513296]; Thr71 [HPRD, PhosphoSite, SIGNOR, phosphoELM; PMID 35513296]; Ser73 [HPRD, PhosphoSite, SIGNOR, phosphoELM; PMID 35513296]
4. Eif4ebp1: Thr35 [SIGNOR; PMID 9465032]; Thr36 [SIGNOR; PMID 12747827, 23486913]; Thr44 [SIGNOR; PMID 9465032]; Thr45 [REACH, SIGNOR; PMID 26608079, 28374905, 12747827, 23486913]; Ser64 [SIGNOR; PMID 12747827, 23486913]; Thr69 [REACH, SIGNOR; PMID 29611762, 10942774, 12747827, 23486913]
5. Elp1: Ser1175 [SIGNOR; PMID 29925953]
6. Fbxw8: Ser86 [PhosphoSite, SIGNOR; PMID 23142081]
7. Iscu: Ser15 [SIGNOR; PMID 23508953]
8. Jmjd1c: Thr324 [REACH, SIGNOR, Sparser; PMID 32034158]
9. Maf1: Ser60 [SIGNOR; PMID 20516213]; Ser68 [SIGNOR; PMID 20516213]; Ser75 [SIGNOR; PMID 20516213]
10. Nrbf2: Ser112 [PhosphoSite, SIGNOR, Sparser; PMID 28059666]; Ser122 [PhosphoSite, SIGNOR, Sparser; PMID 28059666]
11. Pip4k2c: Ser324 [PhosphoSite, SIGNOR; PMID 25372051]; Ser328 [PhosphoSite, SIGNOR; PMID 25372051]
12. Prkce: Thr710 [PhosphoSite, SIGNOR; PMID 21806543]
13. Rps6kb1: Thr390 [SIGNOR; PMID 11914378]; Thr412 [REACH, SIGNOR; PMID 28249155, 10567431, 10579915, 15809305, 17510057]
14. Rrm1: Ser631 [PhosphoSite, SIGNOR; PMID 34126361]
15. Sgk1: Ser422 [SIGNOR; PMID 18925875, 18570873]
16. Slc7a11: Ser26 [PhosphoSite, REACH, SIGNOR, Sparser; PMID 33401748, 28648777]
17. Tfeb: Ser141 [SIGNOR; PMID 22343943]